Pathway: Pyruvate metabolism - Eleftheria terrae
KEGG pathway etb00620
Organism: Eleftheria terrae (Prokaryotes > Bacteria > Betaproteobacteria > Eleftheria)
Projected from a reference pathway through KEGG orthologs, so not all of it need apply to this organism.
Class: Metabolism > Carbohydrate metabolism

[Pyruvate oxidation, pyruvate => acetyl-CoA (module M00307, complete in this genome)]
(1) Pyruvate + Thiamin diphosphate => 2-(alpha-Hydroxyethyl)thiamine diphosphate. Pyruvate + Thiamin diphosphate <=> 2-(alpha-Hydroxyethyl)thiamine diphosphate + CO2 (R00014, EC 1.2.4.1). Catalysed by pyruvate dehydrogenase E1 component: aceE (N7L95_05690).
(2) 2-(alpha-Hydroxyethyl)thiamine diphosphate + Enzyme N6-(lipoyl)lysine <=> [Dihydrolipoyllysine-residue acetyltransferase] S-acetyldihydrolipoyllysine + Thiamin diphosphate (R03270, EC 1.2.4.1). Catalysed by pyruvate dehydrogenase E1 component: aceE.
(3) [Dihydrolipoyllysine-residue acetyltransferase] S-acetyldihydrolipoyllysine <=> Acetyl-CoA + Enzyme N6-(dihydrolipoyl)lysine. Acetyl-CoA + Enzyme N6-(dihydrolipoyl)lysine <=> CoA + [Dihydrolipoyllysine-residue acetyltransferase] S-acetyldihydrolipoyllysine (R02569, EC 2.3.1.12). Catalysed by pyruvate dehydrogenase E2 component (dihydrolipoyllysine-residue acetyltransferase): aceF (N7L95_05685).
- Alternative to steps 1-3: Pyruvate => Acetyl-CoA. Pyruvate + CoA + NAD+ <=> Acetyl-CoA + CO2 + NADH + H+ (R00209, EC 1.2.1.104). Catalysed by pyruvate dehydrogenase E1 component: aceE; dihydrolipoyl dehydrogenase: lpdA (N7L95_04695), lpdA (N7L95_05680); pyruvate dehydrogenase E2 component (dihydrolipoyllysine-residue acetyltransferase): aceF.
(4) Enzyme N6-(dihydrolipoyl)lysine <=> Enzyme N6-(lipoyl)lysine. Enzyme N6-(dihydrolipoyl)lysine + NAD+ <=> Enzyme N6-(lipoyl)lysine + NADH + H+ (R07618, EC 1.8.1.4). Catalysed by dihydrolipoyl dehydrogenase: lpdA.

[Phosphate acetyltransferase-acetate kinase pathway, acetyl-CoA => acetate (module M00579, complete in this genome)]
(1) Acetyl-CoA <=> Acetyl phosphate. Acetyl-CoA + Orthophosphate <=> CoA + Acetyl phosphate (R00230, EC 2.3.1.8). Catalysed by phosphate acetyltransferase: N7L95_26050.
(2) Acetyl phosphate <=> Acetate. ATP + Acetate <=> ADP + Acetyl phosphate (R00315, EC 2.7.2.1). Catalysed by acetate kinase: N7L95_26055.

[CAM (Crassulacean acid metabolism), dark (module M00168, complete in this genome)]
(1) Phosphoenolpyruvate + CO2 => Oxaloacetate. Orthophosphate + Oxaloacetate <=> H2O + Phosphoenolpyruvate + CO2 (R00345, EC 4.1.1.31). Catalysed by phosphoenolpyruvate carboxylase: ppc (N7L95_09270).
(2) Oxaloacetate <=> (S)-Malate. (S)-Malate + NAD+ <=> Oxaloacetate + NADH + H+ (R00342, EC 1.1.1.37). Catalysed by malate dehydrogenase: N7L95_22585.

[Further reactions]
- (S)-Malate <=> Pyruvate + CO2. (S)-Malate + NADP+ <=> Pyruvate + CO2 + NADPH + H+ (R00216, EC 1.1.1.40). Catalysed by malate dehydrogenase (oxaloacetate-decarboxylating)(NADP+): N7L95_14290, N7L95_18425.
- Pyruvate <=> Phosphoenolpyruvate. ATP + Pyruvate + H2O <=> AMP + Phosphoenolpyruvate + Orthophosphate (R00199, EC 2.7.9.2). Catalysed by pyruvate, water dikinase: ppsA (N7L95_04440).
- Phosphoenolpyruvate => Pyruvate. ATP + Pyruvate <=> ADP + Phosphoenolpyruvate (R00200, EC 2.7.1.40). Catalysed by pyruvate kinase: pyk (N7L95_11920), pyk (N7L95_19175).
- Acetyl phosphate => Acetate. Acetyl phosphate + H2O <=> Acetate + Orthophosphate (R00317, EC 3.6.1.7). Catalysed by acylphosphatase: N7L95_01415.
- Acetate <=> Acetyl adenylate. ATP + Acetate <=> Diphosphate + Acetyl adenylate (R00316, EC 6.2.1.1). Catalysed by acetyl-CoA synthetase: acs (N7L95_23165).
- Acetyl adenylate <=> Acetyl-CoA. Acetyl adenylate + CoA <=> AMP + Acetyl-CoA (R00236, EC 6.2.1.1). Catalysed by acetyl-CoA synthetase: acs.
- Acetyl-CoA => Acetoacetyl-CoA. 2 Acetyl-CoA <=> CoA + Acetoacetyl-CoA (R00238, EC 2.3.1.9). Catalysed by acetyl-CoA C-acetyltransferase: N7L95_03790, N7L95_10845, N7L95_24735.
- Acetyl-CoA => (S)-Malate. (S)-Malate + CoA <=> Acetyl-CoA + H2O + Glyoxylate (R00472, EC 2.3.3.9). Catalysed by malate synthase: aceB (N7L95_14510).
- Pyruvate => Acetate. Pyruvate + Ubiquinone + H2O <=> Acetate + Ubiquinol + CO2 (R03145, EC 1.2.5.1). Catalysed by pyruvate dehydrogenase (quinone): N7L95_01790.
- Acetyl-CoA => Malonyl-CoA. ATP + Acetyl-CoA + HCO3- <=> ADP + Orthophosphate + Malonyl-CoA (R00742, EC 6.4.1.2). Catalysed by acetyl-CoA carboxylase, biotin carboxylase subunit: accC (N7L95_19830); acetyl-CoA carboxylase carboxyl transferase subunit alpha: N7L95_24385; acetyl-CoA carboxylase carboxyl transferase subunit beta: accD (N7L95_22670); acetyl-CoA carboxylase biotin carboxyl carrier protein: accB (N7L95_19835); acetyl-CoA/propionyl-CoA/long-chain acyl-CoA carboxylase, biotin carboxylase, biotin carboxyl carrier protein: N7L95_27015.
- Acetyl-CoA => alpha-Isopropylmalate. alpha-Isopropylmalate + CoA <=> Acetyl-CoA + 3-Methyl-2-oxobutanoic acid + H2O (R01213, EC 2.3.3.13). Catalysed by 2-isopropylmalate synthase: leuA (N7L95_17195), N7L95_23665.
- (R)-Lactate => Pyruvate. (R)-Lactate + 2 Ferricytochrome c <=> Pyruvate + 2 Ferrocytochrome c + 2 H+ (R00197, EC 1.1.2.4). Catalysed by D-lactate dehydrogenase (cytochrome): N7L95_15615.
- Phosphoenolpyruvate => Pyruvate. Nucleoside triphosphate + Pyruvate <=> NDP + Phosphoenolpyruvate (R02320, EC 2.7.1.40). Catalysed by pyruvate kinase: pyk.
- Oxaloacetate <=> Phosphoenolpyruvate. GTP + Oxaloacetate <=> GDP + Phosphoenolpyruvate + CO2 (R00431, EC 4.1.1.32). Catalysed by phosphoenolpyruvate carboxykinase (GTP): N7L95_15995.
- Oxaloacetate <=> Phosphoenolpyruvate. ITP + Oxaloacetate <=> IDP + Phosphoenolpyruvate + CO2 (R00726, EC 4.1.1.32). Catalysed by phosphoenolpyruvate carboxykinase (GTP): N7L95_15995.
- (S)-Malate <=> Fumarate. (S)-Malate <=> Fumarate + H2O (R01082, EC 4.2.1.2). Catalysed by fumarate hydratase, class I: N7L95_23160; fumarate hydratase, class II: fumC (N7L95_15555).
- (S)-Lactate => Pyruvate. (S)-Lactate + 2 Ferricytochrome c <=> Pyruvate + 2 Ferrocytochrome c + 2 H+ (R00196, EC 1.1.2.3). Catalysed by L-lactate dehydrogenase (cytochrome): N7L95_21615.
- Acetaldehyde <=> Acetate. Acetaldehyde + NADP+ + H2O <=> Acetate + NADPH + H+ (R00711, EC 1.2.1.-). Catalysed by aldehyde dehydrogenase: N7L95_21675.
- Ethanol <=> Acetaldehyde. Ethanol + NAD+ <=> Acetaldehyde + NADH + H+ (R00754, EC 1.1.1.1). Catalysed by S-(hydroxymethyl)glutathione dehydrogenase / alcohol dehydrogenase: N7L95_03515.
- (R)-S-Lactoylglutathione => (R)-Lactate. (R)-S-Lactoylglutathione + H2O <=> Glutathione + (R)-Lactate (R01736, EC 3.1.2.6). Catalysed by hydroxyacylglutathione hydrolase: gloB (N7L95_04825), N7L95_15170.
- (R)-S-Lactoylglutathione <=> Methylglyoxal. (R)-S-Lactoylglutathione <=> Glutathione + Methylglyoxal (R02530, EC 4.4.1.5). Catalysed by lactoylglutathione lyase: gloA (N7L95_03160), gloA (N7L95_22010).

[Other genes on the map]
- N7L95_05420: D-glycerate dehydrogenase [K00090; EC 1.1.1.79, 1.1.1.81, 1.1.1.215]

[Compounds on the reference map, across all species]
Pyruvate; Acetyl-CoA; Acetate; Oxaloacetate; Succinate; Formate; Thiamin diphosphate; Phosphoenolpyruvate; Malonyl-CoA; Acetaldehyde; Fumarate; (S)-Malate; (S)-Lactate; Acetyl phosphate; (R)-Lactate; Acetoacetyl-CoA; (S)-Lactaldehyde; Ethanol; Methylglyoxal; (R)-Lactaldehyde; (R)-2-Hydroxybutane-1,2,4-tricarboxylate; (R)-2-Ethylmalate; alpha-Isopropylmalate; Acetylenedicarboxylate; (R)-S-Lactoylglutathione; 2-Hydroxyethylenedicarboxylate; 2-(alpha-Hydroxyethyl)thiamine diphosphate; Acetyl adenylate; 2-Propylmalate; Enzyme N6-(lipoyl)lysine; Enzyme N6-(dihydrolipoyl)lysine; [Dihydrolipoyllysine-residue acetyltransferase] S-acetyldihydrolipoyllysine

[Modules complete in this genome]
- Phosphate acetyltransferase-acetate kinase pathway, acetyl-CoA => acetate (M00579)
- CAM (Crassulacean acid metabolism), dark (M00168)
- Pyruvate oxidation, pyruvate => acetyl-CoA (M00307)

[Related pathways]
- Glycolysis / Gluconeogenesis; Citrate cycle (TCA cycle); Fatty acid biosynthesis; Alanine, aspartate and glutamate metabolism; Glycine, serine and threonine metabolism; Valine, leucine and isoleucine biosynthesis; Lysine biosynthesis; Glyoxylate and dicarboxylate metabolism; Propanoate metabolism; Butanoate metabolism; Nicotinate and nicotinamide metabolism
